Pathway: Glyoxylate and dicarboxylate metabolism - Thermochaetoides thermophila
KEGG pathway cthr00630
Organism: Thermochaetoides thermophila (Eukaryotes > Fungi > Ascomycetes > Sordariomycetes)
Projected from a reference pathway through KEGG orthologs, so not all of it need apply to this organism.
Class: Metabolism > Carbohydrate metabolism

Glyoxylate cycle (module M00012, complete in this genome)
1. Acetyl-CoA + Oxaloacetate <=> Citrate. Citrate + CoA <=> Acetyl-CoA + H2O + Oxaloacetate (R00351, EC 2.3.3.1). Catalysed by citrate synthase: CTHT_0008530, CTHT_0010810.
2. Citrate <=> cis-Aconitate. Citrate <=> cis-Aconitate + H2O (R01325, EC 4.2.1.3). Catalysed by aconitate hydratase: CTHT_0048840.
3. cis-Aconitate <=> Isocitrate. Isocitrate <=> cis-Aconitate + H2O (R01900, EC 4.2.1.3). Catalysed by aconitate hydratase: CTHT_0048840.
4. Isocitrate => Glyoxylate. Isocitrate <=> Succinate + Glyoxylate (R00479, EC 4.1.3.1). Catalysed by isocitrate/methylisocitrate lyase: CTHT_0010800, CTHT_0062350.
5. Acetyl-CoA + Glyoxylate <=> (S)-Malate. (S)-Malate + CoA <=> Acetyl-CoA + H2O + Glyoxylate (R00472, EC 2.3.3.9). Catalysed by malate synthase: CTHT_0012510.
6. (S)-Malate <=> Oxaloacetate. (S)-Malate + NAD+ <=> Oxaloacetate + NADH + H+ (R00342, EC 1.1.1.37). Catalysed by malate dehydrogenase: CTHT_0032190, CTHT_0070260.

Photorespiration (module M00532, partly present)
1. D-Ribulose 1,5-bisphosphate => 2-Phosphoglycolate + 3-Phospho-D-glycerate. Reaction R03140. No gene is listed for this step.
2. 2-Phosphoglycolate => Glycolate. Reaction R01334. No gene is listed for this step.
3. Glycolate + Oxygen <=> Glyoxylate + Hydrogen peroxide. Reaction R00475. No gene is listed for this step.
4. Hydrogen peroxide => Oxygen. 2 Hydrogen peroxide <=> Oxygen + 2 H2O (R00009, EC 1.11.1.6). Catalysed by catalase: CTHT_0030860, CTHT_0024820, CTHT_0021320.
5. From the product of step 3: Glyoxylate + L-Glutamate => 2-Oxoglutarate + Glycine. Glycine + 2-Oxoglutarate <=> Glyoxylate + L-Glutamate (R00372, EC 2.6.1.44). Catalysed by alanine-glyoxylate transaminase / serine-glyoxylate transaminase / serine-pyruvate transaminase: CTHT_0002380.
Alternative to step 5: Glyoxylate => Glycine. L-Alanine + Glyoxylate <=> Pyruvate + Glycine (R00369, EC 2.6.1.44). Catalysed by alanine-glyoxylate transaminase / serine-glyoxylate transaminase / serine-pyruvate transaminase: CTHT_0002380.
6. Glycine => L-Serine. 5,10-Methylenetetrahydrofolate + Glycine + H2O <=> Tetrahydrofolate + L-Serine (R00945, EC 2.1.2.1). Catalysed by glycine hydroxymethyltransferase: CTHT_0016310, CTHT_0047070.
7. L-Serine + Glyoxylate <=> Hydroxypyruvate + Glycine (R00588, EC 2.6.1.45). Catalysed by alanine-glyoxylate transaminase / serine-glyoxylate transaminase / serine-pyruvate transaminase: CTHT_0002380.
8. Hydroxypyruvate => D-Glycerate. Reaction R01388 or R01392. No gene is listed for this step.
9. D-Glycerate => 3-Phospho-D-glycerate. Reaction R01514. No gene is listed for this step.
10. From the product of step 7: Glycine => Ammonia. Glycine + Tetrahydrofolate + NAD+ <=> 5,10-Methylenetetrahydrofolate + Ammonia + CO2 + NADH + H+ (R01221, EC 1.4.1.27). Catalysed by glycine cleavage system P protein (glycine dehydrogenase): CTHT_0010930; dihydrolipoyl dehydrogenase: CTHT_0048590; glycine cleavage system T protein (aminomethyltransferase): CTHT_0009890; glycine cleavage system H protein: CTHT_0027810.

Further reactions
Acetyl-CoA => Acetoacetyl-CoA. 2 Acetyl-CoA <=> CoA + Acetoacetyl-CoA (R00238, EC 2.3.1.9). Catalysed by acetyl-CoA C-acetyltransferase: CTHT_0034340, CTHT_0054890.
Formate <=> CO2. Formate + NAD+ <=> H+ + CO2 + NADH (R00519, EC 1.17.1.9). Catalysed by formate dehydrogenase: CTHT_0067590.
Oxalate => Oxalyl-CoA. ATP + Oxalate + CoA <=> AMP + Diphosphate + Oxalyl-CoA (R01558, EC 6.2.1.8). Catalysed by oxalate---CoA ligase: CTHT_0063670.
L-Glutamate => L-Glutamine. ATP + L-Glutamate + Ammonia <=> ADP + Orthophosphate + L-Glutamine (R00253, EC 6.3.1.2). Catalysed by glutamine synthetase: CTHT_0003770, CTHT_0010780, CTHT_0062540.
Acetate => Acetyl-CoA. ATP + Acetate + CoA <=> AMP + Diphosphate + Acetyl-CoA (R00235, EC 6.2.1.1). Catalysed by acetyl-CoA synthetase: CTHT_0004420.
4-Hydroxy-2-oxoglutarate <=> Pyruvate + Glyoxylate (R00470, EC 4.1.3.16). Catalysed by 4-hydroxy-2-oxoglutarate aldolase: CTHT_0055950, CTHT_0040680.
N-Formylderivatives => Formate. Formamide + H2O <=> Formate + Ammonia (R00524, EC 3.5.1.49). Catalysed by formamidase: CTHT_0048880.
N-Formylderivatives => Formate. 10-Formyltetrahydrofolate + H2O <=> Formate + Tetrahydrofolate (R00944, EC 3.5.1.10). Catalysed by formyltetrahydrofolate deformylase: CTHT_0010500.

Modules complete in this genome
Glyoxylate cycle (M00012)
Glycine cleavage system (M00621)
